Pyruvate fermentation to lactate in Haemonchus contortus

Class: Fermentation. Proteins placed by automatic annotation (unreviewed entries).

Sub-pathway: (S)-lactate from pyruvate
Step 1 of 1: L-lactate dehydrogenase (EC 1.1.1.27). Genes: A0A7I4Y077, A0A7I4Y0B7
  (S)-lactate + NAD(+) = pyruvate + NADH + H(+) [RHEA:23444]
